Ascorbate and aldarate metabolism - Candidatus Filomicrobium marinum Y
KEGG pathway fiy00053
Organism: Candidatus Filomicrobium marinum Y (Prokaryotes > Bacteria > Alphaproteobacteria > Filomicrobium)
Derived from the reference map by orthology, which does not show that the pathway is active here.
Class: Metabolism > Carbohydrate metabolism

## UDP-GlcA/GalA biosynthesis, UDP-Glc => UDP-GlcA => UDP-GalA (module M00999, complete in this genome)
Step 1: UDP-glucose => UDP-glucuronate. UDP-glucose + H2O + 2 NAD+ <=> UDP-glucuronate + 2 NADH + 2 H+ (R00286, EC 1.1.1.22). Catalysed by UDPglucose 6-dehydrogenase: rkpK (BN1229_v1_3576).
Step 2: UDP-glucuronate <=> UDP-D-galacturonate (R01385, EC 5.1.3.6). Catalysed by UDP-glucuronate 4-epimerase: capI (BN1229_v1_2249).

## Modules complete in this genome
- UDP-GlcA/GalA biosynthesis, UDP-Glc => UDP-GlcA => UDP-GalA (M00999)
